Organism: Oryza sativa ssp. japonica
Source: MapMan bin assignment (PLAZA 5.0)

Sensor (2):
LOC4339530, LOC4327944

Signal transduction factor (4):
LOC4328080, LOC4338978, LOC4343509, LOC4344627

Regulator (4):
LOC4343984, LOC4350864, LOC4332972, LOC4329217

Regulator (1):
LOC107276663

BHLH-Ib-class regulator (1):
LOC4325750

BHLH-IVa-class regulator (5):
- LOC107276834 (transcription factor bHLH18)
- LOC107277136 (transcription factor NAI1)
- LOC107278156 (transcription factor bHLH18)
- LOC4333691 (transcription factor NAI1)
- LOC4333965 (transcription factor bHLH18)

MapMan bin: Nutrient uptake > metal homeostasis > iron > regulation
Identifier: 25.4.2.1
Parent bin: Nutrient uptake > metal homeostasis > iron
Child terms with annotated genes: Nutrient uptake > metal homeostasis > iron > regulation > iron-binding sensor (HRZ/BRUTUS) (2); Nutrient uptake > metal homeostasis > iron > regulation > signal transduction factor (PRI1) (4); Nutrient uptake > metal homeostasis > iron > regulation > iron homeostasis regulator (POPEYE) (4); Nutrient uptake > metal homeostasis > iron > regulation > iron uptake regulator (FIT) (1); Nutrient uptake > metal homeostasis > iron > regulation > bHLH-Ib-class iron/copper homeostasis regulator (1); Nutrient uptake > metal homeostasis > iron > regulation > bHLH-IVa-class iron homeostasis regulator (5)
